# External stimuli response > salinity > SOS (Salt Overly Sensitive) signalling pathway

Organism: Amborella trichopoda
Source: MapMan bin assignment (PLAZA 5.0)

External stimuli response > salinity > SOS (Salt Overly Sensitive) signalling pathway > SOS3-SOS2 signalling (4):
ATR0800G058 ATR1120G082 ATR0602G077 ATR0749G044

External stimuli response > salinity > SOS (Salt Overly Sensitive) signalling pathway > sodium:proton antiporter (SOS1) (1):
- ATR0598G076

External stimuli response > salinity > SOS (Salt Overly Sensitive) signalling pathway > pyridoxal kinase (SOS4/SNO1) (1):
- ATR0686G023

External stimuli response > salinity > SOS (Salt Overly Sensitive) signalling pathway > regulatory factor (SOS5) (2):
- ATR0665G173
- ATR0559G275

Identifier: 26.6.1
Parent bin: External stimuli response > salinity
Child terms with annotated genes: External stimuli response > salinity > SOS (Salt Overly Sensitive) signalling pathway > SOS3-SOS2 signalling (4); External stimuli response > salinity > SOS (Salt Overly Sensitive) signalling pathway > sodium:proton antiporter (SOS1) (1); External stimuli response > salinity > SOS (Salt Overly Sensitive) signalling pathway > pyridoxal kinase (SOS4/SNO1) (1); External stimuli response > salinity > SOS (Salt Overly Sensitive) signalling pathway > regulatory factor (SOS5) (2)
